Organism: Slackia heliotrinireducens DSM 20476. Proteins placed by automatic annotation (unreviewed entries).

Sub-pathway: D-glyceraldehyde 3-phosphate from glycerone phosphate
Step 1 of 1: triose-phosphate isomerase (EC 5.3.1.1). Genes: tpiA (Shel_10130, C7N565)
  D-glyceraldehyde 3-phosphate = dihydroxyacetone phosphate [RHEA:18585]

Sub-pathway: pyruvate from D-glyceraldehyde 3-phosphate
Step 2 of 5: phosphoglycerate kinase (EC 2.7.2.3). Genes: pgk (Shel_10120, C7N564)
  (2R)-3-phosphoglycerate + ATP = (2R)-3-phospho-glyceroyl phosphate + ADP [RHEA:14801]
Step 3 of 5: phosphoglycerate mutase (2,3-diphosphoglycerate-dependent) (EC 5.4.2.11); phosphoglycerate mutase (2,3-diphosphoglycerate-independent) (EC 5.4.2.12). Genes: gpmA (Shel_06510, C7N3W9)
  (2R)-2-phosphoglycerate = (2R)-3-phosphoglycerate [RHEA:15901]
Step 4 of 5: phosphopyruvate hydratase (EC 4.2.1.11). Genes: eno (Shel_19670, C7N7U6)
  (2R)-2-phosphoglycerate = phosphoenolpyruvate + H2O [RHEA:10164]

Pathway: glycolysis (carbohydrate degradation) in Slackia heliotrinireducens DSM 20476.
